# Teichoic acid biosynthesis - Enterobacter lignolyticus SCF1
KEGG pathway esc00552
Organism: Enterobacter lignolyticus SCF1 (Prokaryotes > Bacteria > Enterobacteria > Pluralibacter)
Genes are placed on KEGG's reference pathway by orthology. The organism may not use every step.
Class: Metabolism > Glycan biosynthesis and metabolism

Teichoic acids (TAs) are a class of cell surface glycopolymers found in the cell wall of Gram-positive bacteria. They are anionic polymers consisting of glycerol phosphate (GroP) or ribitol phosphate (RboP) repeat units linked by phosphodiester bonds. There are two types of teichoic acids: wall teichoic acid (WTA), which is attached to peptidoglycan by a disaccharide linkage unit, and lipoteichoic acid (LTA), which is attached to the plasma membrane by the Glc-DAG anchor. The repat units of both WTA and LTA may further be modified by glycosyl residues and/or D-alanine esters, generating structural variations.

Reactions:
  di-trans,poly-cis-Undecaprenyl diphosphate => di-trans,poly-cis-Undecaprenyl phosphate. di-trans,poly-cis-Undecaprenyl diphosphate + H2O <=> di-trans,poly-cis-Undecaprenyl phosphate + Orthophosphate (R05627, EC 3.6.1.27). Catalysed by undecaprenyl-diphosphatase: Entcl_0702; undecaprenyl-diphosphatase: Entcl_2974.
  D-Alanine + (DAG)1 (Glc)2 (GlcNAc)1 (Gro)2 (*)1 (P)2 => (Ala)1 (DAG)1 (Glc)2 (GlcNAc)1 (Gro)2 (*)1 (P)2. ATP + D-Alanine + G13185 <=> AMP + Diphosphate + G13186 (R12812, EC 6.1.1.13). Catalysed by D-alanine--poly(phosphoribitol) ligase subunit 1: Entcl_0770; membrane protein involved in D-alanine export: Entcl_0771; D-alanine transfer protein: Entcl_0773; D-alanine--poly(phosphoribitol) ligase subunit 2: Entcl_0769.
  D-Alanine + (DAG)1 (Gal)2 (Glc)1 (Gro)2 (*)1 (P)2 => (Ala)1 (DAG)1 (Gal)2 (Glc)1 (Gro)2 (*)1 (P)2. ATP + D-Alanine + G13192 <=> AMP + Diphosphate + G13193 (R12904, EC 6.1.1.13). Catalysed by D-alanine--poly(phosphoribitol) ligase subunit 1: Entcl_0770; membrane protein involved in D-alanine export: Entcl_0771; D-alanine transfer protein: Entcl_0773; D-alanine--poly(phosphoribitol) ligase subunit 2: Entcl_0769.
  UDP-N-acetyl-D-glucosamine + di-trans,poly-cis-Undecaprenyl phosphate => N-Acetyl-alpha-D-glucosaminyl-diphospho-ditrans,octacis-undecaprenol. UDP-N-acetyl-D-glucosamine + di-trans,poly-cis-Undecaprenyl phosphate <=> N-Acetyl-alpha-D-glucosaminyl-diphospho-ditrans,octacis-undecaprenol + UMP (R12859, EC 2.7.8.33). Catalysed by UDP-GlcNAc:undecaprenyl-phosphate/decaprenyl-phosphate GlcNAc-1-phosphate transferase: Entcl_4245.
  D-Alanine + alpha-Glycosylated WTA => (Ala)1 (Glc)1 (GlcNAc)1 (Gro)2 (ManNAc)1 (*)1 (P)2 (PP-Und)1. ATP + D-Alanine + alpha-Glycosylated WTA <=> AMP + Diphosphate + G13180 (R12863, EC 6.1.1.13). Catalysed by D-alanine--poly(phosphoribitol) ligase subunit 1: Entcl_0770; membrane protein involved in D-alanine export: Entcl_0771; D-alanine transfer protein: Entcl_0773; D-alanine--poly(phosphoribitol) ligase subunit 2: Entcl_0769.
  CDP-ribitol + Und-PP-GlcNAc-ManNAc-GroP-RboP => PolyRboP-WTA. n CDP-ribitol + Und-PP-GlcNAc-ManNAc-GroP-RboP <=> n CMP + PolyRboP-WTA (R12865, EC 2.7.8.47). Catalysed by CDP-ribitol ribitolphosphotransferase / teichoic acid ribitol-phosphate polymerase: Entcl_3738.
  D-Alanine + beta-Glycosylated WTA => (Ala)1 (Glc)1 (GlcNAc)1 (Gro)1 (ManNAc)1 (Rib-ol)2 (*)1 (P)3 (PP-Und)1. ATP + D-Alanine + beta-Glycosylated WTA <=> AMP + Diphosphate + G13171 (R12867, EC 6.1.1.13). Catalysed by D-alanine--poly(phosphoribitol) ligase subunit 1: Entcl_0770; membrane protein involved in D-alanine export: Entcl_0771; D-alanine transfer protein: Entcl_0773; D-alanine--poly(phosphoribitol) ligase subunit 2: Entcl_0769.
  (GlcNAc)1 (Gro)2 (ManNAc)1 (P)2 (PP-Und)1 + CDP-ribitol => (GlcNAc)1 (Gro)2 (ManNAc)1 (Rib-ol)1 (*)1 (P)3 (PP-Und)1. n CDP-ribitol + G13172 <=> n CMP + G13173 (R12869, EC 2.7.8.14). Catalysed by CDP-ribitol ribitolphosphotransferase / teichoic acid ribitol-phosphate polymerase: Entcl_3738.
  D-Alanine + alpha-O-GlcNAcylated WTA => (Ala)1 (GlcNAc)2 (Gro)2 (ManNAc)1 (Rib-ol)1 (*)1 (P)3 (PP-Und)1. ATP + D-Alanine + alpha-O-GlcNAcylated WTA <=> AMP + Diphosphate + G13175 (R12871, EC 6.1.1.13). Catalysed by D-alanine--poly(phosphoribitol) ligase subunit 1: Entcl_0770; membrane protein involved in D-alanine export: Entcl_0771; D-alanine transfer protein: Entcl_0773; D-alanine--poly(phosphoribitol) ligase subunit 2: Entcl_0769.
  D-Alanine + beta-O-GlcNAcylated WTA => (Ala)1 (GlcNAc)2 (Gro)2 (ManNAc)1 (Rib-ol)1 (*)1 (P)3 (PP-Und)1. ATP + D-Alanine + beta-O-GlcNAcylated WTA <=> AMP + Diphosphate + G13177 (R12873, EC 6.1.1.13). Catalysed by D-alanine--poly(phosphoribitol) ligase subunit 1: Entcl_0770; membrane protein involved in D-alanine export: Entcl_0771; D-alanine transfer protein: Entcl_0773; D-alanine--poly(phosphoribitol) ligase subunit 2: Entcl_0769.
  D-Alanine + (GlcNAc)2 (Gro)2 (ManNAc)1 (Rib-ol)1 (*)1 (P)3 (PP-Und)1 => (Ala)1 (GlcNAc)2 (Gro)2 (ManNAc)1 (Rib-ol)1 (*)1 (P)3 (PP-Und)1. ATP + D-Alanine + G13178 <=> AMP + Diphosphate + G13179 (R12875, EC 6.1.1.13). Catalysed by D-alanine--poly(phosphoribitol) ligase subunit 1: Entcl_0770; membrane protein involved in D-alanine export: Entcl_0771; D-alanine transfer protein: Entcl_0773; D-alanine--poly(phosphoribitol) ligase subunit 2: Entcl_0769.
